Glutathione metabolism in Ciceribacter lividus

Class: Sulfur metabolism. Proteins placed by automatic annotation (unreviewed entries).

Member: glutathione gamma-glutamate hydrolase (EC 3.4.19.13); gamma-glutamyltransferase (EC 2.3.2.2). Genes: DFR48_102267 (A0A6I7HSP4)
  glutathione + H2O = L-cysteinylglycine + L-glutamate [RHEA:28807]
  an N-terminal (5-L-glutamyl)-[peptide] + an alpha-amino acid = 5-L-glutamyl amino acid + an N-terminal L-alpha-aminoacyl-[peptide] [RHEA:23904]
  an S-substituted glutathione + H2O = an S-substituted L-cysteinylglycine + L-glutamate [RHEA:59468]
Member: glutathione gamma-glutamate hydrolase (EC 3.4.19.13); gamma-glutamyltransferase (EC 2.3.2.2). Genes: DFR48_11342 (A0A6I7HII8)
  an S-substituted glutathione + H2O = an S-substituted L-cysteinylglycine + L-glutamate [RHEA:59468]
  glutathione + H2O = L-cysteinylglycine + L-glutamate [RHEA:28807]
  an N-terminal (5-L-glutamyl)-[peptide] + an alpha-amino acid = 5-L-glutamyl amino acid + an N-terminal L-alpha-aminoacyl-[peptide] [RHEA:23904]
